Organism: Citreimonas salinaria. Proteins placed by automatic annotation (unreviewed entries).

Sub-pathway: XMP from IMP
Step 1 of 1: IMP dehydrogenase (EC 1.1.1.205). Genes: guaB (SAMN05444340_102362, A0A1H3GIP3)
  IMP + NAD(+) + H2O = XMP + NADH + H(+) [RHEA:11708]

Pathway: XMP biosynthesis via de novo pathway (purine metabolism) in Citreimonas salinaria.
